Selenocysteinyl-tRNA(Sec) biosynthesis in Calidithermus roseus

Class: Aminoacyl-tRNA biosynthesis. Proteins placed by automatic annotation (unreviewed entries).

Sub-pathway: L-seryl-tRNA(Sec) from L-serine and tRNA(Sec)
Step 1 of 1: serine--tRNA ligase (EC 6.1.1.11). Genes: serS (Mrose_02560, A0A399EMA3)
  tRNA(Sec) + L-serine + ATP = L-seryl-tRNA(Sec) + AMP + diphosphate + H(+) [RHEA:42580]
  tRNA(Ser) + L-serine + ATP = L-seryl-tRNA(Ser) + AMP + diphosphate + H(+) [RHEA:12292]
